Malonyl-CoA biosynthesis in Chrysemys picta bellii

Class: Lipid metabolism. Proteins placed by automatic annotation (unreviewed entries).

Other members. Genes: ACACA (A0A8C3FSP0), ACACB (A0A8C3I9C7)
